# Cagra.1655s0026 targets

Organism: Capsella grandiflora
Source: PlantRegMap
Method: promoter scan with the factor's binding motif, no further support

Genes with the motif in their promoter (179):
Cagra.0005s0008, Cagra.6652s0001, Cagra.1226s0039, Cagra.0179s0014, Cagra.2961s0044, Cagra.9785s0006, Cagra.2566s0010, Cagra.5641s0023, Cagra.0380s0053, Cagra.2864s0003, Cagra.1157s0029, Cagra.1642s0008, Cagra.1225s0115, Cagra.1914s0010, Cagra.22320s0001, Cagra.7623s0006, Cagra.2848s0002, Cagra.1390s0001, Cagra.1961s0013, Cagra.0495s0001, Cagra.17944s0001, Cagra.2460s0021, Cagra.3413s0003, Cagra.0799s0041, Cagra.10840s0025,
Cagra.1111s0003, Cagra.3217s0004, Cagra.5458s0002, Cagra.3814s0001, Cagra.3132s0007, Cagra.0684s0004, Cagra.1742s0026, Cagra.0007s0055, Cagra.6836s0001, Cagra.23157s0002, Cagra.1663s0002, Cagra.3258s0002, Cagra.0690s0039, Cagra.3030s0003, Cagra.0007s0027, Cagra.3373s0035, Cagra.1390s0020, Cagra.3449s0001, Cagra.2175s0038, Cagra.5414s0004, Cagra.1113s0008, Cagra.0434s0056, Cagra.2438s0046, Cagra.12046s0002, Cagra.1554s0002,
Cagra.1642s0089, Cagra.0007s0058, Cagra.0824s0006, Cagra.20387s0001, Cagra.3325s0001, Cagra.1961s0095, Cagra.0558s0012, Cagra.18962s0001, Cagra.29993s0001, Cagra.1891s0003, Cagra.1264s0005, Cagra.0531s0006, Cagra.10840s0021, Cagra.14108s0001, Cagra.0043s0007, Cagra.3517s0032, Cagra.0824s0007, Cagra.0342s0007, Cagra.3388s0006, Cagra.1508s0051, Cagra.0003s0006, Cagra.0255s0024, Cagra.1220s0008, Cagra.2350s0104, Cagra.0248s0104,
Cagra.0799s0040, Cagra.11433s0001, Cagra.0796s0015, Cagra.4396s0016, Cagra.1078s0012, Cagra.18132s0001, Cagra.0004s0017, Cagra.11315s0003, Cagra.4553s0014, Cagra.1671s0134, Cagra.2848s0082, Cagra.0202s0061, Cagra.2438s0024, Cagra.0824s0022, Cagra.1246s0002, Cagra.0568s0094, Cagra.0277s0002, Cagra.15158s0007, Cagra.1508s0052, Cagra.5641s0024, Cagra.1629s0082, Cagra.2230s0003, Cagra.0056s0027, Cagra.11292s0001, Cagra.2179s0026,
Cagra.23807s0001, Cagra.0993s0043, Cagra.4006s0019, Cagra.0834s0014, Cagra.3527s0002, Cagra.2516s0010, Cagra.0096s0024, Cagra.7623s0004, Cagra.0568s0081, Cagra.0959s0004, Cagra.1111s0026, Cagra.1194s0046, Cagra.3675s0014, Cagra.0531s0007, Cagra.3501s0107, Cagra.3181s0004, Cagra.2826s0013, Cagra.7250s0007, Cagra.2236s0004, Cagra.0202s0062, Cagra.2675s0004, Cagra.4909s0050, Cagra.1742s0027, Cagra.4694s0012, Cagra.2830s0001,
Cagra.3823s0009, Cagra.2629s0006, Cagra.4153s0023, Cagra.5575s0003, Cagra.1365s0051, Cagra.11896s0002, Cagra.0568s0091, Cagra.1390s0019, Cagra.2519s0050, Cagra.0334s0019, Cagra.28728s0001, Cagra.0531s0005, Cagra.4238s0001, Cagra.11671s0001, Cagra.7094s0014, Cagra.2826s0012, Cagra.0239s0016, Cagra.9148s0003, Cagra.1850s0013, Cagra.1508s0047, Cagra.4909s0009, Cagra.1595s0002, Cagra.0578s0074, Cagra.0824s0023, Cagra.1968s0097,
Cagra.6652s0002, Cagra.1226s0091, Cagra.0248s0037, Cagra.5650s0012, Cagra.6942s0046, Cagra.13596s0006, Cagra.11315s0001, Cagra.0664s0022, Cagra.0026s0034, Cagra.0179s0015, Cagra.0248s0121, Cagra.1657s0003, Cagra.0484s0006, Cagra.0926s0106, Cagra.0096s0057, Cagra.25006s0004, Cagra.0062s0031, Cagra.1317s0045, Cagra.0007s0059, Cagra.0007s0009, Cagra.0925s0081, Cagra.0248s0015, Cagra.1365s0052, Cagra.6745s0005, Cagra.1957s0002,
Cagra.0202s0048, Cagra.0096s0010, Cagra.1671s0131, Cagra.2460s0034
